Propanoyl-CoA degradation in Mycobacterium nonchromogenicum

Class: Metabolic intermediate metabolism. Proteins placed by automatic annotation (unreviewed entries).

Sub-pathway: succinyl-CoA from propanoyl-CoA
Step 3 of 3: methylmalonyl-CoA mutase (EC 5.4.99.2). Genes: AWC18_02355 (A0A1X1ZQ64)
  (R)-methylmalonyl-CoA = succinyl-CoA [RHEA:22888]
